Organism: Abiotrophia defectiva ATCC 49176. Proteins placed by automatic annotation (unreviewed entries).

Sub-pathway: L-leucine from 3-methyl-2-oxobutanoate
Step 4 of 4: branched-chain-amino-acid transaminase (EC 2.6.1.42). Genes: GCWU000182_000449 (W1Q4H6)
  L-valine + 2-oxoglutarate = 3-methyl-2-oxobutanoate + L-glutamate [RHEA:24813]
  L-isoleucine + 2-oxoglutarate = (S)-3-methyl-2-oxopentanoate + L-glutamate [RHEA:24801]
  L-leucine + 2-oxoglutarate = 4-methyl-2-oxopentanoate + L-glutamate [RHEA:18321]

Pathway: L-leucine biosynthesis (amino-acid biosynthesis) in Abiotrophia defectiva ATCC 49176.
